7-cyano-7-deazaguanine biosynthesis in Streptomyces natalensis ATCC 27448

Class: Purine metabolism. Proteins placed by automatic annotation (unreviewed entries).

Member: 6-carboxytetrahydropterin synthase (EC 4.1.2.50). Genes: SNA_24330 (A0A0D7CLJ1)
  7,8-dihydroneopterin 3'-triphosphate + H2O = 6-carboxy-5,6,7,8-tetrahydropterin + triphosphate + acetaldehyde + 2 H(+) [RHEA:27966]
